Organism: Neohortaea acidophila. Proteins placed by automatic annotation (unreviewed entries).

Sub-pathway: L-homocysteine from S-adenosyl-L-homocysteine
Step 1 of 1: adenosylhomocysteinase (EC 3.13.2.1). Genes: BDY17DRAFT_321581 (A0A6A6Q457)
  S-adenosyl-L-homocysteine + H2O = L-homocysteine + adenosine [RHEA:21708]

Pathway: L-homocysteine biosynthesis (amino-acid biosynthesis) in Neohortaea acidophila.
